Organism: Zea mays
Source: MapMan bin assignment (MapMan store resource 537)

Genes assigned to this bin (2):
- LOC541935 (uncharacterized LOC541935)
- LOC100272537 (uncharacterized LOC100272537)

MapMan bin: Protein modification > acetylation > NatA/NatE N-terminal acetylase complexes > NatA catalytic component NAA10
Identifier: 18.2.1.1
Parent bin: Protein modification > acetylation > NatA/NatE N-terminal acetylase complexes
